Dolichyl-diphosphooligosaccharide biosynthesis

Organism: Lupinus angustifolius
Source: Plant Reactome R-LAN-1119573; GO: oligosaccharide biosynthetic process (GO:0009312)

Inferred computationally, by protein orthology, from the curated rice pathway; names of forms and residue numbers follow that pathway's proteins.

Part of: Carbohydrate metabolism

Steps, following the curated links (steps without a link are placed after those that make their inputs):

Step 1. mannosyl-(N-acetylglucosaminyl)2-diphosphodolichol+GDP-D-mannose->(mannosyl)2-(N-acetylglucosaminyl)2-diphosphodolichol+GDP
Inputs: mannosyl-(N-acetylglucosaminyl)2-diphosphodolichol + GDP-Man
Outputs: (mannosyl)2-(N-acetylglucosaminyl)2-diphosphodolichol + GDP
Compartment: cytosol
Catalysed by: Mannosyltransferase II, GDP-Man:Man(1)GlcNAc(2)-PP-Dol alpha-1,3-mannosyltransferase activity (EC 2.4.1.132)
Where:
  GDP-Man = GDP-alpha-D-mannose(2-)
  Mannosyltransferase II = any of LOC109325303, LOC109355275
Followed by: step 2

Step 2. (mannosyl)2-(N-acetylglucosaminyl)2-diphosphodolichol+GDP-D-mannose->(mannosyl)3-(N-acetylglucosaminyl)2-diphosphodolichol+GDP
Inputs: (mannosyl)2-(N-acetylglucosaminyl)2-diphosphodolichol + GDP-Man
Outputs: (mannosyl)3-(N-acetylglucosaminyl)2-diphosphodolichol + GDP
Compartment: cytosol
Catalysed by: Mannosyltransferase II

Step 3. (mannosyl)6-(N-acetylglucosaminyl)2-diphosphodolichol+dolichyl beta-D-mannosyl phosphate->(mannosyl)7-(N-acetylglucosaminyl)2-diphosphodolichol+dolichyl-phosphate
Inputs: (mannosyl)6-(N-acetylglucosaminyl)2-diphosphodolichol + dolichyl beta-D-mannosyl phosphate
Outputs: (mannosyl)7-(N-acetylglucosaminyl)2-diphosphodolichol + dolichyl-phosphate
Compartment: cytosol
Catalysed by: Mannosyltransferase II

Step 4. (mannosyl)8-(N-acetylglucosaminyl)2-diphosphodolichol+dolichyl beta-D-mannosyl phosphate->(mannosyl)9-(N-acetylglucosaminyl)2-diphosphodolichol+dolichyl-phosphate
Inputs: (mannosyl)8-(N-acetylglucosaminyl)2-diphosphodolichol + dolichyl beta-D-mannosyl phosphate
Outputs: (mannosyl)9-(N-acetylglucosaminyl)2-diphosphodolichol + dolichyl-phosphate
Compartment: cytosol
Catalysed by: Mannosyltransferase II

Step 5. UDP-N-acetylglucosamine--dolichyl-phosphate N-acetylglucosaminephosphotransferase
Inputs: dolichyl-phosphate + UDP-GlcNAc
Outputs: N-acetylglucosaminyl-diphosphodolichol + UMP
Compartment: cytosol
Catalysed by: Homologues of UDP-N-acetylglucosamine--dolichyl-phosphate N-acetylglucosaminephosphotransferase (LOC_OS07G46640.1), UDP-N-acetylglucosamine-dolichyl-phosphate N-acetylglucosaminephosphotransferase activity (EC 2.7.8.15)
Where:
  UDP-GlcNAc = UDP-N-acetyl-alpha-D-glucosamine(2-)
  UMP = uridine 5'-monophosphate(2-)
  Homologues of UDP-N-acetylglucosamine--dolichyl-phosphate N-acetylglucosaminephosphotransferase (LOC_OS07G46640.1) = any of LOC109355629, LOC109334963

Participating genes (4): LOC109325303, LOC109334963, LOC109355275, LOC109355629